Organism: Rosistilla ulvae. Proteins placed by automatic annotation (unreviewed entries).

Member: glutathione gamma-glutamate hydrolase (EC 3.4.19.13); gamma-glutamyltransferase (EC 2.3.2.2). Genes: ggt (EC9_10690, A0A517LW89)
  an S-substituted glutathione + H2O = an S-substituted L-cysteinylglycine + L-glutamate [RHEA:59468]
  an N-terminal (5-L-glutamyl)-[peptide] + an alpha-amino acid = 5-L-glutamyl amino acid + an N-terminal L-alpha-aminoacyl-[peptide] [RHEA:23904]
  glutathione + H2O = L-cysteinylglycine + L-glutamate [RHEA:28807]

Pathway: glutathione metabolism (sulfur metabolism) in Rosistilla ulvae.
